One subsystem of AGORA2 Bifidobacterium bifidum 156B, a genome-scale metabolic model of Bifidobacterium bifidum 156B, version 2.01: 21 reactions and 13 genes.

reaction | equation | compartment | EC | gene rule | PMID
4-amino-4-deoxychorismate synthase | chorismate + L-glutamine => 4-amino-4-deoxychorismate + L-glutamate | cytosol | 2.6.1.85 | Bifidobacterium_bifidum_156B__.RAST.CDS.573 or Bifidobacterium_bifidum_156B__.RAST.CDS.1249 | -
4-aminobenzoate synthase | 4-amino-4-deoxychorismate => 4-Aminobenzoate + H+ + Pyruvate | cytosol | 4.1.3.38 | Bifidobacterium_bifidum_156B__.RAST.CDS.1250 | -
dihydropteroate synthase | 2-Amino-4-hydroxy-6-hydroxymethyl-7,8-dihydropteridine + 4-Aminobenzoate => Dihydropteroate + H2O | cytosol | 2.5.1.15 | Bifidobacterium_bifidum_156B__.RAST.CDS.87 | -
dihydrofolate synthase | ATP + Dihydropteroate + L-glutamate => ADP + 7,8-Dihydrofolate + H+ + phosphate | cytosol | 6.3.2.12 | Bifidobacterium_bifidum_156B__.RAST.CDS.1097 and Bifidobacterium_bifidum_156B__.RAST.CDS.1097 | -
dihydrofolate reductase | 7,8-Dihydrofolate + NADP+ <=> Folate + NADPH | cytosol | 1.5.1.3 | Bifidobacterium_bifidum_156B__.RAST.CDS.130 | -
Dihydrofolate Reductase | 7,8-Dihydrofolate + H+ + NADPH <=> NADP+ + 5,6,7,8-Tetrahydrofolate | cytosol | 1.5.1.3 | Bifidobacterium_bifidum_156B__.RAST.CDS.130 | -
TetrahydrofolateL-glutamate gamma-ligase (ADP-forming) | ATP + L-glutamate + 5,6,7,8-Tetrahydrofolate => ADP + H+ + phosphate + Tetrahydrofolyl-[Glu](2) | cytosol | 6.3.2.17 | Bifidobacterium_bifidum_156B__.RAST.CDS.1097 and Bifidobacterium_bifidum_156B__.RAST.CDS.1097 | -
Formate-Tetrahydrofolate Ligase | ATP + Formate + 5,6,7,8-Tetrahydrofolate => 10-Formyltetrahydrofolate + ADP + phosphate | cytosol | 6.3.2.17 | Bifidobacterium_bifidum_156B__.RAST.CDS.710 | -
Folylpolyglutamate Synthetase (10Fthf) | 10-Formyltetrahydrofolate + ATP + 4 L-glutamate => 10-formyltetrahydrofolate-[Glu](5) + ADP + 3 H2O + H+ + phosphate | cytosol | 6.3.2.17 | Bifidobacterium_bifidum_156B__.RAST.CDS.1097 and Bifidobacterium_bifidum_156B__.RAST.CDS.1097 | -
Methenyltetrahydrofolate Cyclohydrolase | H2O + 5,10-Methenyltetrahydrofolate <=> 10-Formyltetrahydrofolate + H+ | cytosol | 3.5.4.9 | Bifidobacterium_bifidum_156B__.RAST.CDS.710 or (Bifidobacterium_bifidum_156B__.RAST.CDS.1284 and Bifidobacterium_bifidum_156B__.RAST.CDS.1284) | -
dihydropteroate synthase | 2-Amino-4-hydroxy-6-hydroxymethyl-7,8-dihydropteridine diphosphate + 4-Aminobenzoate => Dihydropteroate + Diphosphate | cytosol | 2.5.1.15 | Bifidobacterium_bifidum_156B__.RAST.CDS.87 | -
alkaline phosphatase (Dihydroneopterin) | 7,8-dihydroneopterin 3-triphosphate(4-) + 3 H2O => Dihydroneopterin + 2 H+ + 3 phosphate | cytosol | 3.1.3.1 | Bifidobacterium_bifidum_156B__.RAST.CDS.453 | -
dihydroneopterin aldolase | Dihydroneopterin => 2-Amino-4-hydroxy-6-hydroxymethyl-7,8-dihydropteridine + glycolaldehyde | cytosol | 4.1.2.25 | Bifidobacterium_bifidum_156B__.RAST.CDS.86 | -
2-amino-4-hydroxy-6-hydroxymethyldihydropteridine diphosphokinase | 2-Amino-4-hydroxy-6-hydroxymethyl-7,8-dihydropteridine + ATP => 2-Amino-4-hydroxy-6-hydroxymethyl-7,8-dihydropteridine diphosphate + AMP + H+ | cytosol | 2.7.6.3 | Bifidobacterium_bifidum_156B__.RAST.CDS.86 | -
5-Formethyltetrahydrofolate Cyclo-Ligase | 5-formyltetrahydrofolate(2-) + ATP => ADP + 5,10-Methenyltetrahydrofolate + phosphate | cytosol | 6.3.3.2 | Bifidobacterium_bifidum_156B__.RAST.CDS.239 | -
Methylenetetrahydrofolate Dehydrogenase (NADP) | 5,10-Methylenetetrahydrofolate + NADP+ <=> 5,10-Methenyltetrahydrofolate + NADPH | cytosol | 1.5.1.5 | Bifidobacterium_bifidum_156B__.RAST.CDS.1284 and Bifidobacterium_bifidum_156B__.RAST.CDS.1284 | -
methylenetetrahydrofolate reductase NADPH2 | 5-Methyltetrahydrofolate + NADP+ <=> 2 H+ + 5,10-Methylenetetrahydrofolate + NADPH | cytosol | 1.5.1.20 | Bifidobacterium_bifidum_156B__.RAST.CDS.1548 | -
GTP 7, 8-8, 9-Dihydrolase | GTP + H2O => Formamidopyrimidine nucleoside triphosphate | cytosol | 3.5.4.16 | Bifidobacterium_bifidum_156B__.RAST.CDS.88 | -
Formamidopyrimidine Nucleoside Triphosphate 7, 8-8, 9-Dihydrolase | Formamidopyrimidine nucleoside triphosphate + H2O => 2,5-Diaminopyrimidine nucleoside triphosphate + Formate + H+ | cytosol | 3.5.4.16 | Bifidobacterium_bifidum_156B__.RAST.CDS.88 | -
GTP 7, 8-8, 9-Dihydrolase | 2,5-Diaminopyrimidine nucleoside triphosphate => 2,5-Diamino-6-(5-triphosphoryl-3,4-trihydroxy-2-oxopentyl)- amino-4-oxopyrimidine | cytosol | 3.5.4.16 | Bifidobacterium_bifidum_156B__.RAST.CDS.88 | -
2-Amino-4-Hydroxy-6- (Erythro-1, 2, 3-Trihydroxypropyl) Dihydropteridine Triphosphate 7, 8-8, 9-Dihydrolase | 7,8-dihydroneopterin 3-triphosphate(4-) + H2O => 2,5-Diamino-6-(5-triphosphoryl-3,4-trihydroxy-2-oxopentyl)- amino-4-oxopyrimidine | cytosol | 3.5.4.16 | Bifidobacterium_bifidum_156B__.RAST.CDS.88 | -

Genes: Bifidobacterium_bifidum_156B__.RAST.CDS.1250, Bifidobacterium_bifidum_156B__.RAST.CDS.573, Bifidobacterium_bifidum_156B__.RAST.CDS.1249, Bifidobacterium_bifidum_156B__.RAST.CDS.453, Bifidobacterium_bifidum_156B__.RAST.CDS.130, Bifidobacterium_bifidum_156B__.RAST.CDS.1097, Bifidobacterium_bifidum_156B__.RAST.CDS.86, Bifidobacterium_bifidum_156B__.RAST.CDS.87, Bifidobacterium_bifidum_156B__.RAST.CDS.239, Bifidobacterium_bifidum_156B__.RAST.CDS.710, Bifidobacterium_bifidum_156B__.RAST.CDS.1548, Bifidobacterium_bifidum_156B__.RAST.CDS.1284, Bifidobacterium_bifidum_156B__.RAST.CDS.88

Subsystem: Folate metabolism